Peptide metabolism in Bifidobacterium boum DSM 20432
Subsystem of AGORA2 Bifidobacterium boum DSM 20432, a genome-scale metabolic model of Bifidobacterium boum DSM 20432, version 2.01. It holds 18 reactions and 2 genes.

- L-alanyl-L-aspartate + H2O <-> L-alanine + L-aspartate in the cytosol. Hydrolysis of L-alanyl-L-aspartate (EC 3.4.11.23), encoded by g.239935.CDS.1256 or g.239935.CDS.172.
- L-alanyl-L-glutamine + H2O <-> L-alanine + L-glutamine in the cytosol. Hydrolysis of L-alanyl-L-glutamine (EC 3.4.11.23), encoded by g.239935.CDS.1256 or g.239935.CDS.172.
- L-alanyl-L-glutamate + H2O <-> L-alanine + L-glutamate in the cytosol. Hydrolysis of L-alanyl-L-glutamate (EC 3.4.11.23), encoded by g.239935.CDS.1256 or g.239935.CDS.172.
- L-alanylglycine + H2O <-> L-alanine + Glycine in the cytosol. Hydrolysis of L-alanylglycine (EC 3.4.11.23), encoded by g.239935.CDS.1256 or g.239935.CDS.172.
- L-alanyl-L-histidine + H2O <-> L-alanine + L-histidine in the cytosol. Hydrolysis of L-alanyl-L-histidine (EC 3.4.11.23), encoded by g.239935.CDS.1256 or g.239935.CDS.172.
- L-alanyl-L-leucine + H2O <-> L-alanine + L-leucine in the cytosol. Hydrolysis of L-alanyl-L-leucine (EC 3.4.11.23), encoded by g.239935.CDS.1256 or g.239935.CDS.172.
- L-alanyl-L-threonine + H2O <-> L-alanine + L-threonine in the cytosol. Hydrolysis of L-alanyl-L-threonine (EC 3.4.11.23), encoded by g.239935.CDS.1256 or g.239935.CDS.172.
- H2O + L-methionyl-L-alanine <-> L-alanine + L-methionine in the cytosol. Hydrolysis of L-methionyl-L-alanine (EC 3.4.11.23), encoded by g.239935.CDS.1256 or g.239935.CDS.172.
- Glycyl-L-methionine + H2O <-> Glycine + L-methionine in the cytosol. Hydrolysis of Glycyl-L-methionine (EC 3.4.11.23), encoded by g.239935.CDS.1256 or g.239935.CDS.172.
- Glycyl-L-asparagine + H2O <-> L-asparagine + Glycine in the cytosol. Hydrolysis of Glycyl-L-asparagine (EC 3.4.11.23), encoded by g.239935.CDS.1256 or g.239935.CDS.172.
- Glycyl-L-aspartate + H2O <-> L-aspartate + Glycine in the cytosol. Hydrolysis of Glycyl-L-aspartate (EC 3.4.11.23), encoded by g.239935.CDS.1256 or g.239935.CDS.172.
- Glycyl-L-glutamine + H2O <-> L-glutamine + Glycine in the cytosol. Hydrolysis of Glycyl-L-glutamine (EC 3.4.11.23), encoded by g.239935.CDS.1256 or g.239935.CDS.172.
- Glycyl-L-glutamate + H2O <-> L-glutamate + Glycine in the cytosol. Hydrolysis of Glycyl-L-glutamate (EC 3.4.11.23), encoded by g.239935.CDS.1256 or g.239935.CDS.172.
- Glycylleucine + H2O <-> Glycine + L-leucine in the cytosol. Hydrolysis of Glycylleucine (EC 3.4.11.2), encoded by g.239935.CDS.1256 or g.239935.CDS.172.
- Glycylphenylalanine + H2O <-> Glycine + L-phenylalanine in the cytosol. Hydrolysis of Glycylphenylalanine (EC 3.4.11.2), encoded by g.239935.CDS.1256 or g.239935.CDS.172.
- Glycylproline + H2O <-> Glycine + L-proline in the cytosol. Hydrolysis of Prolylglycine (EC 3.4.13.18), encoded by g.239935.CDS.1256 or g.239935.CDS.172.
- Glycyl-L-tyrosine + H2O <-> Glycine + L-tyrosine in the cytosol. Hydrolysis of Glycyl-L-tyrosine (EC 3.4.11.23), encoded by g.239935.CDS.1256 or g.239935.CDS.172.
- Gly-Cys + H2O -> L-cysteine + Glycine in the cytosol. Gly-Cys aminopeptidase, encoded by g.239935.CDS.1256 or g.239935.CDS.172.